Organism: Vreelandella andesensis. Proteins placed by automatic annotation (unreviewed entries).

Sub-pathway: CMP-3-deoxy-D-manno-octulosonate from 3-deoxy-D-manno-octulosonate and CTP
Step 1 of 1: 3-deoxy-manno-octulosonate cytidylyltransferase (EC 2.7.7.38). Genes: kdsB (ELY33_05645, A0A433KRW7)
  3-deoxy-alpha-D-manno-oct-2-ulosonate + CTP = CMP-3-deoxy-beta-D-manno-octulosonate + diphosphate [RHEA:23448]

Pathway: CMP-3-deoxy-D-manno-octulosonate biosynthesis (nucleotide-sugar biosynthesis) in Vreelandella andesensis.
